Glycerolipid metabolism in Aureimonas altamirensis DSM 21988
Subsystem of EMBL GEMs Aureimonas altamirensis DSM 21988, a genome-scale metabolic model of Aureimonas altamirensis DSM 21988. It holds 3 reactions and 6 genes.
The model file names no subsystems; reactions are grouped by the subsystem or pathway that their identifiers have in BiGG, VMH, KEGG or MetaCyc, so a group may be only a fragment of its pathway.

1. Alcohol dehydrogenase  glycerol  NADP (ALCD19y), EC 1.1.1.72
   D-Glyceraldehyde + H+ + NADPH → Glycerol + NADP+  (cytosol)
   Genes: WP_060605784.1

2. Dihydroxyacetone kinase (DHAK), EC 2.7.1.29
   ATP + Dihydroxyacetone → ADP + Dihydroxyacetone phosphate + H+  (cytosol)
   Genes: WP_060604366.1 or WP_060605799.1 or WP_060610208.1

3. D-Glyceraldehyde dehydrogenase (GLYALDDr), EC 1.2.1.3
   D-Glyceraldehyde + H2O + NAD+ → (R)-Glycerate + 2 H+ + NADH  (cytosol)
   Genes: WP_060602206.1 or WP_060606402.1